Purine nucleoside salvage in Pseudomonas lini

Class: Purine metabolism. Proteins placed by automatic annotation (unreviewed entries).

Member: S-methyl-5'-thioinosine phosphorylase (EC 2.4.2.44). Genes: SAMN04490191_5180 (A0A0J6H915)
  S-methyl-5'-thioinosine + phosphate = 5-(methylsulfanyl)-alpha-D-ribose 1-phosphate + hypoxanthine [RHEA:30643]
